# Bacterial chemotaxis - Oxalobacter vibrioformis
KEGG pathway ovb02030
Organism: Oxalobacter vibrioformis (Prokaryotes > Bacteria > Betaproteobacteria > Oxalobacter)
Genes are placed on KEGG's reference pathway by orthology. The organism may not use every step.
Only part of this genome's gene assignments is listed here.
Class: Cellular Processes > Cell motility

Interactions and regulation (reference wiring, genes placed by orthology):
  cheA activates NB640_09720 [cheB] by phosphorylation.
  The complex of fliN + fliM + fliG acts indirectly on motB/motD.

Genes:
  NB640_03055: chemotaxis protein CheR [K00575; EC 2.1.1.80]
  fliG (NB640_09985): flagellar motor switch protein FliG [K02410]
  fliM (NB640_10015): flagellar motor switch protein FliM [K02416]
  fliN (NB640_10020): flagellar motor switch protein FliN [K02417]
  motB (NB640_09690): chemotaxis protein MotB [K02557]
  motD (NB640_09760): chemotaxis protein MotB [K02557]
  cheA (NB640_09705): chemotaxis protein CheA [K03407; EC 2.7.13.3]
  cheD (NB640_03050): chemoreceptor glutamine deamidase CheD [K03411; EC 3.5.1.44]
  NB640_09720: chemotaxis response regulator protein-glutamate methylesterase [K03412; EC 3.1.1.61, 3.5.1.44]
